Prupe.1G508100 targets
Prunus persica, PlantRegMap

Method: promoter motif matches that lie in conserved elements or pass the FunTFBS conservation filter

Targets with a functional binding site (FunTFBS) (18):
Prupe.1G013700 Prupe.1G013900 Prupe.1G014000 Prupe.1G089100 Prupe.1G112500 Prupe.1G230000 Prupe.1G320100 Prupe.2G265000 Prupe.2G301200 Prupe.2G301300 Prupe.5G234200 Prupe.6G054400 Prupe.6G293400 Prupe.7G015700 Prupe.7G124600 Prupe.7G153700 Prupe.7G166300 Prupe.7G182300

Targets with a motif in a conserved element (32):
Prupe.1G435400, Prupe.6G026300, Prupe.7G243900, Prupe.5G061800, Prupe.4G172100, Prupe.6G139700, Prupe.4G229700, Prupe.2G278100, Prupe.3G199600, Prupe.7G041600, Prupe.4G029900, Prupe.5G125700, Prupe.3G170600, Prupe.1G306300, Prupe.3G165100, Prupe.7G038200, Prupe.6G267100, Prupe.2G057300, Prupe.4G102300, Prupe.6G177200, Prupe.1G140600, Prupe.6G159600, Prupe.6G093900, Prupe.6G329500, Prupe.5G047200,
Prupe.2G218000, Prupe.4G136500, Prupe.4G102400, Prupe.5G208800, Prupe.3G113800, Prupe.1G435500, Prupe.8G026900
